DNA replication in Pontibacter burrus

Class: Genetic information processing. Proteins placed by automatic annotation (unreviewed entries).

Member: ribonucleoside-diphosphate reductase (EC 1.17.4.1). Genes: GXP69_02000 (A0A6B3LQH7), GXP69_02005 (A0A6B3LSB2)
  a 2'-deoxyribonucleoside 5'-diphosphate + [thioredoxin]-disulfide + H2O = a ribonucleoside 5'-diphosphate + [thioredoxin]-dithiol [RHEA:23252]
